Pathway: Pinene, camphor and geraniol degradation - Rhodomicrobium lacus
KEGG pathway rlac00907
Organism: Rhodomicrobium lacus (Prokaryotes > Bacteria > Alphaproteobacteria > Rhodomicrobium)
Projected from a reference pathway through KEGG orthologs, so not all of it need apply to this organism.
Only part of this genome's gene assignments is listed here.
Class: Metabolism > Metabolism of terpenoids and polyketides

Reactions:
- Geranoyl-CoA => 3-(4-Methylpent-3-en-1-yl)pent-2-enedioyl-CoA. ATP + Geranoyl-CoA + HCO3- <=> ADP + Orthophosphate + 3-(4-Methylpent-3-en-1-yl)pent-2-enedioyl-CoA (R03494, EC 6.4.1.5). Catalysed by geranyl-CoA carboxylase alpha subunit: QMO75_13205; geranyl-CoA carboxylase beta subunit: QMO75_05670.
- 3-(4-Methylpent-3-en-1-yl)pent-2-enedioyl-CoA => 3-Hydroxy-3-(4-methylpent-3-en-1-yl)glutaryl-CoA. 3-Hydroxy-3-(4-methylpent-3-en-1-yl)glutaryl-CoA <=> 3-(4-Methylpent-3-en-1-yl)pent-2-enedioyl-CoA + H2O (R03493, EC 4.2.1.57). Catalysed by isohexenylglutaconyl-CoA hydratase: QMO75_11350.
- 3-Hydroxy-3-(4-methylpent-3-en-1-yl)glutaryl-CoA => 7-Methyl-3-oxo-6-octenoyl-CoA. 3-Hydroxy-3-(4-methylpent-3-en-1-yl)glutaryl-CoA <=> 7-Methyl-3-oxo-6-octenoyl-CoA + Acetate (R08090, EC 4.1.3.4). Catalysed by hydroxymethylglutaryl-CoA lyase: QMO75_05070.
- (2E)-5-Methylhexa-2,4-dienoyl-CoA => 3-Hydroxy-5-methylhex-4-enoyl-CoA. (2E)-5-Methylhexa-2,4-dienoyl-CoA + H2O <=> 3-Hydroxy-5-methylhex-4-enoyl-CoA (R08093, EC 4.2.1.17). Catalysed by enoyl-CoA hydratase: QMO75_13770; 3-hydroxyacyl-CoA dehydrogenase / enoyl-CoA hydratase / 3-hydroxybutyryl-CoA epimerase: QMO75_03820, QMO75_05640.
- 3-Hydroxy-5-methylhex-4-enoyl-CoA => 5-Methyl-3-oxo-4-hexenoyl-CoA. 3-Hydroxy-5-methylhex-4-enoyl-CoA + NAD+ <=> 5-Methyl-3-oxo-4-hexenoyl-CoA + NADH + H+ (R08094, EC 1.1.1.35). Catalysed by 3-hydroxyacyl-CoA dehydrogenase / enoyl-CoA hydratase / 3-hydroxybutyryl-CoA epimerase: QMO75_03820, QMO75_05640.
- cis-2-Methyl-5-isopropylhexa-2,5-dienoyl-CoA => 3-Hydroxy-2,6-dimethyl-5-methylene-heptanoyl-CoA. cis-2-Methyl-5-isopropylhexa-2,5-dienoyl-CoA + H2O <=> 3-Hydroxy-2,6-dimethyl-5-methylene-heptanoyl-CoA (R06411, EC 4.2.1.17). Catalysed by enoyl-CoA hydratase: QMO75_13770; 3-hydroxyacyl-CoA dehydrogenase / enoyl-CoA hydratase / 3-hydroxybutyryl-CoA epimerase: QMO75_03820, QMO75_05640.
- trans-2-Methyl-5-isopropylhexa-2,5-dienoyl-CoA => 3-Hydroxy-2,6-dimethyl-5-methylene-heptanoyl-CoA. trans-2-Methyl-5-isopropylhexa-2,5-dienoyl-CoA + H2O <=> 3-Hydroxy-2,6-dimethyl-5-methylene-heptanoyl-CoA (R06412, EC 4.2.1.17). Catalysed by enoyl-CoA hydratase: QMO75_13770; 3-hydroxyacyl-CoA dehydrogenase / enoyl-CoA hydratase / 3-hydroxybutyryl-CoA epimerase: QMO75_03820, QMO75_05640.
